Pathway: Peptidoglycan biosynthesis - Dyella telluris
KEGG pathway dtl00550
Organism: Dyella telluris (Prokaryotes > Bacteria > other Gammaproteobacteria > Dyella)
Projected from a reference pathway through KEGG orthologs, so not all of it need apply to this organism.
Class: Metabolism > Glycan biosynthesis and metabolism

[Reactions]
UDP-N-acetyl-alpha-D-glucosamine => UDP-N-acetyl-3-(1-carboxyvinyl)-D-glucosamine. Phosphoenolpyruvate + UDP-N-acetyl-alpha-D-glucosamine <=> UDP-N-acetyl-3-(1-carboxyvinyl)-D-glucosamine + Orthophosphate (R00660, EC 2.5.1.7). Catalysed by UDP-N-acetylglucosamine 1-carboxyvinyltransferase: murA (H8F01_14275).
UDP-N-acetyl-3-(1-carboxyvinyl)-D-glucosamine => UDP-N-acetylmuramate. UDP-N-acetylmuramate + NAD+ <=> UDP-N-acetyl-3-(1-carboxyvinyl)-D-glucosamine + NADH + H+ (R03191, EC 1.3.1.98). Catalysed by UDP-N-acetylmuramate dehydrogenase: murB (H8F01_17075).
UDP-N-acetylmuramate => UDP-N-acetylmuramoyl-L-alanine. ATP + UDP-N-acetylmuramate + L-Alanine <=> ADP + Orthophosphate + UDP-N-acetylmuramoyl-L-alanine (R03193, EC 6.3.2.8). Catalysed by UDP-N-acetylmuramate--alanine ligase: H8F01_13140.
UDP-N-acetylmuramoyl-L-alanyl-gamma-D-glutamyl-L-lysine + D-Alanyl-D-alanine => UDPMurNAc(oyl-L-Ala-D-gamma-Glu-L-Lys-D-Ala-D-Ala). ATP + UDP-N-acetylmuramoyl-L-alanyl-gamma-D-glutamyl-L-lysine + D-Alanyl-D-alanine <=> ADP + Orthophosphate + UDPMurNAc(oyl-L-Ala-D-gamma-Glu-L-Lys-D-Ala-D-Ala) (R04573, EC 6.3.2.10). Catalysed by UDP-N-acetylmuramoyl-tripeptide--D-alanyl-D-alanine ligase: H8F01_13120.
UDPMurNAc(oyl-L-Ala-D-gamma-Glu-L-Lys-D-Ala-D-Ala) + di-trans,poly-cis-Undecaprenyl phosphate => MurAc(oyl-L-Ala-D-gamma-Glu-L-Lys-D-Ala-D-Ala)-diphospho-undecaprenol. UDPMurNAc(oyl-L-Ala-D-gamma-Glu-L-Lys-D-Ala-D-Ala) + di-trans,poly-cis-Undecaprenyl phosphate <=> UMP + MurAc(oyl-L-Ala-D-gamma-Glu-L-Lys-D-Ala-D-Ala)-diphospho-undecaprenol (R05629, EC 2.7.8.13). Catalysed by phospho-N-acetylmuramoyl-pentapeptide-transferase: H8F01_13125.
MurAc(oyl-L-Ala-D-gamma-Glu-L-Lys-D-Ala-D-Ala)-diphospho-undecaprenol => Undecaprenyl-diphospho-N-acetylmuramoyl-(N-acetylglucosamine)-L-alanyl-gamma-D-glutamyl-L-lysyl-D-alanyl-D-alanine. MurAc(oyl-L-Ala-D-gamma-Glu-L-Lys-D-Ala-D-Ala)-diphospho-undecaprenol + UDP-N-acetyl-alpha-D-glucosamine <=> Undecaprenyl-diphospho-N-acetylmuramoyl-(N-acetylglucosamine)-L-alanyl-gamma-D-glutamyl-L-lysyl-D-alanyl-D-alanine + UDP (R05662, EC 2.4.1.227). Catalysed by UDP-N-acetylglucosamine--N-acetylmuramyl-(pentapeptide) pyrophosphoryl-undecaprenol N-acetylglucosamine transferase: murG (H8F01_13135).
UDP-N-acetylmuramoyl-L-alanyl-D-glutamate => UDP-N-acetylmuramoyl-L-alanyl-gamma-D-glutamyl-meso-2,6-diaminopimelate. ATP + UDP-N-acetylmuramoyl-L-alanyl-D-glutamate + meso-2,6-Diaminoheptanedioate <=> ADP + Orthophosphate + UDP-N-acetylmuramoyl-L-alanyl-gamma-D-glutamyl-meso-2,6-diaminopimelate (R02788, EC 6.3.2.13). Catalysed by UDP-N-acetylmuramoyl-L-alanyl-D-glutamate--2,6-diaminopimelate ligase: H8F01_13115.
UDP-N-acetylmuramoyl-L-alanyl-gamma-D-glutamyl-meso-2,6-diaminopimelate + D-Alanyl-D-alanine => UDP-N-acetylmuramoyl-L-alanyl-D-glutamyl-6-carboxy-L-lysyl-D-alanyl-D-alanine. ATP + UDP-N-acetylmuramoyl-L-alanyl-gamma-D-glutamyl-meso-2,6-diaminopimelate + D-Alanyl-D-alanine <=> ADP + Orthophosphate + UDP-N-acetylmuramoyl-L-alanyl-D-glutamyl-6-carboxy-L-lysyl-D-alanyl-D-alanine (R04617, EC 6.3.2.10). Catalysed by UDP-N-acetylmuramoyl-tripeptide--D-alanyl-D-alanine ligase: H8F01_13120.
UDP-N-acetylmuramoyl-L-alanyl-D-glutamyl-6-carboxy-L-lysyl-D-alanyl-D-alanine + di-trans,poly-cis-Undecaprenyl phosphate => Undecaprenyl-diphospho-N-acetylmuramoyl-L-alanyl-D-glutamyl-meso-2,6-diaminopimeloyl-D-alanyl-D-alanine. UDP-N-acetylmuramoyl-L-alanyl-D-glutamyl-6-carboxy-L-lysyl-D-alanyl-D-alanine + di-trans,poly-cis-Undecaprenyl phosphate <=> UMP + Undecaprenyl-diphospho-N-acetylmuramoyl-L-alanyl-D-glutamyl-meso-2,6-diaminopimeloyl-D-alanyl-D-alanine (R05630, EC 2.7.8.13). Catalysed by phospho-N-acetylmuramoyl-pentapeptide-transferase: H8F01_13125.
Undecaprenyl-diphospho-N-acetylmuramoyl-L-alanyl-D-glutamyl-meso-2,6-diaminopimeloyl-D-alanyl-D-alanine => Undecaprenyl-diphospho-N-acetylmuramoyl-(N-acetylglucosamine)-L-alanyl-D-glutamyl-meso-2,6-diaminopimeloyl-D-alanyl-D-alanine. Undecaprenyl-diphospho-N-acetylmuramoyl-L-alanyl-D-glutamyl-meso-2,6-diaminopimeloyl-D-alanyl-D-alanine + UDP-N-acetyl-alpha-D-glucosamine <=> Undecaprenyl-diphospho-N-acetylmuramoyl-(N-acetylglucosamine)-L-alanyl-D-glutamyl-meso-2,6-diaminopimeloyl-D-alanyl-D-alanine + UDP (R05032, EC 2.4.1.227). Catalysed by UDP-N-acetylglucosamine--N-acetylmuramyl-(pentapeptide) pyrophosphoryl-undecaprenol N-acetylglucosamine transferase: murG.
UDP-N-acetylmuramoyl-L-alanine => UDP-N-acetyl-alpha-D-muramoyl-L-alanyl-L-glutamate. ATP + UDP-N-acetylmuramoyl-L-alanine + L-Glutamate <=> ADP + Orthophosphate + UDP-N-acetyl-alpha-D-muramoyl-L-alanyl-L-glutamate (R12272, EC 6.3.2.53). Catalysed by UDP-N-acetylmuramoyl-L-alanine---L-glutamate ligase: H8F01_14060.
UDP-N-acetyl-alpha-D-muramoyl-L-alanyl-L-glutamate => UDP-N-acetylmuramoyl-L-alanyl-D-glutamate. ATP + UDP-N-acetyl-alpha-D-muramoyl-L-alanyl-L-glutamate + H2O <=> AMP + Diphosphate + UDP-N-acetylmuramoyl-L-alanyl-D-glutamate (R12271, EC 5.1.1.23). Catalysed by UDP-N-acetyl-alpha-D-muramoyl-L-alanyl-L-glutamate epimerase: H8F01_14055.
UDP-N-acetyl-3-(1-carboxyvinyl)-D-glucosamine => UDP-N-acetylmuramate. UDP-N-acetylmuramate + NADP+ <=> UDP-N-acetyl-3-(1-carboxyvinyl)-D-glucosamine + NADPH + H+ (R03192, EC 1.3.1.98). Catalysed by UDP-N-acetylmuramate dehydrogenase: murB.
D-Alanine <=> D-Alanyl-D-alanine. ATP + 2 D-Alanine <=> ADP + Orthophosphate + D-Alanyl-D-alanine (R01150, EC 6.3.2.4). Catalysed by D-alanine-D-alanine ligase: H8F01_13145.
trans,trans-Farnesyl diphosphate => di-trans,poly-cis-Undecaprenyl diphosphate. trans,trans-Farnesyl diphosphate + 8 Isopentenyl diphosphate <=> di-trans,poly-cis-Undecaprenyl diphosphate + 8 Diphosphate (R06447, EC 2.5.1.31). Catalysed by undecaprenyl diphosphate synthase: uppS (H8F01_04555).
di-trans,poly-cis-Undecaprenyl diphosphate => di-trans,poly-cis-Undecaprenyl phosphate. di-trans,poly-cis-Undecaprenyl diphosphate + H2O <=> di-trans,poly-cis-Undecaprenyl phosphate + Orthophosphate (R05627, EC 3.6.1.27). Catalysed by undecaprenyl-diphosphatase: H8F01_10280; undecaprenyl-diphosphatase: H8F01_01665.

[Other genes on the map]
mtgA (H8F01_06150): monofunctional biosynthetic peptidoglycan transglycosylase [K03814; EC 2.4.99.28]
H8F01_12725: penicillin-binding protein 1A [K05366; EC 2.4.99.28, 3.4.16.4]
mrcB (H8F01_14125): penicillin-binding protein 1B [K05365; EC 2.4.99.28, 3.4.16.4]
pbpC (H8F01_18125): penicillin-binding protein 1C [K05367; EC 2.4.99.28]
ftsW (H8F01_13130): putative lipid II flippase FtsW [K03588; EC 2.4.99.28]
rodA (H8F01_07235): rod shape-determining protein RodA [K05837; EC 2.4.99.28]
mrdA (H8F01_07240): penicillin-binding protein 2 [K05515; EC 3.4.16.4]
H8F01_13110: penicillin-binding protein 2 [K03587; EC 3.4.16.4]
H8F01_07220: D-alanyl-D-alanine carboxypeptidase [K07258; EC 3.4.16.4]
H8F01_13020: D-alanyl-D-alanine carboxypeptidase [K07258; EC 3.4.16.4]
dacB (H8F01_04215): D-alanyl-D-alanine carboxypeptidase/D-alanyl-D-alanine-endopeptidase [K07259; EC 3.4.16.4, 3.4.21.-]
